Organism: Pseudomonas baltica. Proteins placed by automatic annotation (unreviewed entries).

Sub-pathway: N(2)-acetyl-L-ornithine from L-glutamate
Step 1 of 4: amino-acid N-acetyltransferase (EC 2.3.1.1). Genes: argA (H7993_13985, A0A7X1KU62)
  L-glutamate + acetyl-CoA = N-acetyl-L-glutamate + CoA + H(+) [RHEA:24292]
Step 1 of 4: amino-acid N-acetyltransferase (EC 2.3.1.1); glutamate N-acetyltransferase (EC 2.3.1.35). Genes: argJ (H7993_08265, A0A7X1G4K7)
  L-glutamate + acetyl-CoA = N-acetyl-L-glutamate + CoA + H(+) [RHEA:24292]
  N(2)-acetyl-L-ornithine + L-glutamate = N-acetyl-L-glutamate + L-ornithine [RHEA:15349]
Step 2 of 4: acetylglutamate kinase (EC 2.7.2.8). Genes: argB (H7993_13345, A0A7X1G6J8)
  N-acetyl-L-glutamate + ATP = N-acetyl-L-glutamyl 5-phosphate + ADP [RHEA:14629]
Step 3 of 4: N-acetyl-gamma-glutamyl-phosphate reductase (EC 1.2.1.38). Genes: argC (H7993_18910, A0A7X1G8N4)
  N-acetyl-L-glutamate 5-semialdehyde + phosphate + NADP(+) = N-acetyl-L-glutamyl 5-phosphate + NADPH + H(+) [RHEA:21588]
Step 4 of 4: acetylornithine transaminase (EC 2.6.1.11). Genes: argD (H7993_16120, A0A7X1G929), argD (H7993_10460, A0A7X1KTI4)
  N(2)-acetyl-L-ornithine + 2-oxoglutarate = N-acetyl-L-glutamate 5-semialdehyde + L-glutamate [RHEA:18049]

Sub-pathway: carbamoyl phosphate from bicarbonate
Step 1 of 1: carbamoyl-phosphate synthase (glutamine-hydrolyzing) (EC 6.3.5.5). Genes: carA (H7993_19595, A0A7X1GAC8)
  hydrogencarbonate + L-glutamine + 2 ATP + H2O = carbamoyl phosphate + L-glutamate + 2 ADP + phosphate + 2 H(+) [RHEA:18633]
  L-glutamine + H2O = L-glutamate + NH4(+) [RHEA:15889]
Step 1 of 1: carbamoyl-phosphate synthase (glutamine-hydrolyzing) (EC 6.3.5.5); carbamoyl-phosphate synthase (ammonia) (EC 6.3.4.16). Genes: carB (H7993_19590, A0A7X1G8S4)
  hydrogencarbonate + L-glutamine + 2 ATP + H2O = carbamoyl phosphate + L-glutamate + 2 ADP + phosphate + 2 H(+) [RHEA:18633]
  hydrogencarbonate + NH4(+) + 2 ATP = carbamoyl phosphate + 2 ADP + phosphate + 2 H(+) [RHEA:18029]

Sub-pathway: L-arginine from L-ornithine and carbamoyl phosphate
Step 2 of 3: argininosuccinate synthase (EC 6.3.4.5). Genes: argG (H7993_07065, A0A7X1KT38)
  L-citrulline + L-aspartate + ATP = 2-(N(omega)-L-arginino)succinate + AMP + diphosphate + H(+) [RHEA:10932]
Step 3 of 3: argininosuccinate lyase (EC 4.3.2.1). Genes: argH (H7993_13575, A0A7X1G755)
  2-(N(omega)-L-arginino)succinate = fumarate + L-arginine [RHEA:24020]

Pathway: L-arginine biosynthesis (amino-acid biosynthesis) in Pseudomonas baltica.
